Organism: Shewanella canadensis. Proteins placed by automatic annotation (unreviewed entries).

Other members. Genes: efp (EKG38_11845, A0A3S0KVW7)

Pathway: polypeptide chain elongation (protein biosynthesis) in Shewanella canadensis.
